Nonribosomal peptide structures - Liquorilactobacillus mali
KEGG pathway lmal01054
Organism: Liquorilactobacillus mali (Prokaryotes > Bacteria > Bacilli > Liquorilactobacillus)
Genes are placed on KEGG's reference pathway by orthology. The organism may not use every step.
Only part of this genome's gene assignments is listed here.
Class: Metabolism > Metabolism of terpenoids and polyketides

## Genes
  LM596_00795: amino acid racemase [K01779; EC 5.1.1.13]
